L-arginine degradation via AST pathway in Novosphingobium silvae

Class: Amino-acid degradation. Proteins placed by automatic annotation (unreviewed entries).

Sub-pathway: L-glutamate and succinate from L-arginine
Step 2 of 5: N-succinylarginine dihydrolase (EC 3.5.3.23). Genes: astB (GR702_07565, A0A7X4GFH9)
  N(2)-succinyl-L-arginine + 2 H2O + 2 H(+) = N(2)-succinyl-L-ornithine + 2 NH4(+) + CO2 [RHEA:19533]
